Lactucaxanthin biosynthesis

Organism: Phyllostachys edulis
Source: Plant Reactome R-PED-1119492; GO: xanthophyll biosynthetic process (GO:0016123)

Inferred computationally, by protein orthology, from the curated rice pathway; names of forms and residue numbers follow that pathway's proteins.

Part of: Secondary metabolism

Steps in order:

1. epsilon-ring hydroxylase
Reaction: epsilon-carotene + O2 + hydrogen donor -> epsilon,epsilon-carotene-3-diol + H2O + hydrogen acceptor
Compartment: cytosol
Enzyme or catalyst: Homologues of epsilon hydroxylase (LOC_OS10G39930.1)
Where:
  Homologues of epsilon hydroxylase (LOC_OS10G39930.1) = any of PH01000170G0690, PH01000826G0610
Followed by: step 2

2. epsilon-ring hydroxylase
Reaction: epsilon,epsilon-carotene-3-diol + O2 + hydrogen donor -> lactucaxanthin + H2O + hydrogen acceptor
Compartment: cytosol
Enzyme or catalyst: Homologues of epsilon hydroxylase (LOC_OS10G39930.1)

Participating genes (2): PH01000170G0690, PH01000826G0610